Pathway: Cyanoamino acid metabolism - Dietzia lutea
KEGG pathway dlu00460
Organism: Dietzia lutea (Prokaryotes > Bacteria > Actinomycetota > Dietzia)
Derived from the reference map by orthology, which does not show that the pathway is active here.
Class: Metabolism > Metabolism of other amino acids

## Reactions
  Formamide => Ammonia. Formamide + H2O <=> Formate + Ammonia (R00524, EC 3.5.1.49). Catalysed by formamidase: A6035_16300.
  L-Asparagine => L-Aspartate. L-Asparagine + H2O <=> L-Aspartate + Ammonia (R00485, EC 3.5.1.1). Catalysed by L-asparaginase: A6035_06520.
  3-Cyano-L-alanine => gamma-Glutamyl-beta-cyanoalanine. 3-Cyano-L-alanine + L-Glutamate <=> gamma-Glutamyl-beta-cyanoalanine + H2O (R03970, EC 2.3.2.2). Catalysed by gamma-glutamyltranspeptidase / glutathione hydrolase: A6035_15920, A6035_17205.
  3-Aminopropiononitrile => gamma-Glutamyl-beta-aminopropiononitrile. 3-Aminopropiononitrile + L-Glutamate <=> gamma-Glutamyl-beta-aminopropiononitrile + H2O (R03971, EC 2.3.2.2). Catalysed by gamma-glutamyltranspeptidase / glutathione hydrolase: A6035_15920, A6035_17205.
  Dhurrin => (S)-4-Hydroxymandelonitrile. Dhurrin + H2O <=> (S)-4-Hydroxymandelonitrile + beta-D-Glucose (R10035, EC 3.2.1.21). Catalysed by beta-glucosidase: A6035_10290.
  Glycine <=> L-Serine. 5,10-Methylenetetrahydrofolate + Glycine + H2O <=> Tetrahydrofolate + L-Serine (R00945, EC 2.1.2.1). Catalysed by glycine hydroxymethyltransferase: A6035_10130.
  Prunasin => Mandelonitrile. Prunasin + H2O <=> Mandelonitrile + D-Glucose (R02558, EC 3.2.1.21). Catalysed by beta-glucosidase: A6035_10290.
  Amygdalin => Prunasin. Prunasin + D-Glucose <=> Amygdalin + H2O (R02985, EC 3.2.1.21). Catalysed by beta-glucosidase: A6035_10290.
  Lotaustralin => (2R)-2-Hydroxy-2-methylbutanenitrile. Lotaustralin + H2O <=> (2R)-2-Hydroxy-2-methylbutanenitrile + beta-D-Glucose (R10039, EC 3.2.1.21). Catalysed by beta-glucosidase: A6035_10290.
  Linamarin => Acetone cyanohydrin. Linamarin + H2O <=> Acetone cyanohydrin + beta-D-Glucose (R10040, EC 3.2.1.21). Catalysed by beta-glucosidase: A6035_10290.
